Organism: Solanum pennellii
Source: SpennelliiCyc enzyme list, placed on PMN pathways by enzyme name (computationally predicted pathway/genome database)

Reaction steps:
1. D-ribulose 5-phosphate => aldehydo-D-arabinose 5-phosphate (EC 5.3.1.13)
   enzyme: D-arabinose 5-phosphate isomerase, encoded by Sopen03g028840
2. aldehydo-D-arabinose 5-phosphate <=> D-arabinofuranose 5-phosphate (spontaneous)
3. D-arabinofuranose 5-phosphate + H2O + phosphoenolpyruvate => 3-deoxy-D-manno-octulosonate 8-phosphate + phosphate (EC 2.5.1.55)
   enzyme: 3-deoxy-D-manno-octulosonate 8-phosphate synthase, encoded by Sopen11g030360
4. 3-deoxy-D-manno-octulosonate 8-phosphate + H2O => 3-deoxy-α-D-manno-2-octulosonate + phosphate (EC 3.1.3.45)
   no enzyme is linked to this step in the database
5. 3-deoxy-α-D-manno-2-octulosonate + CTP => CMP-3-deoxy-β-D-manno-octulosonate + diphosphate (EC 2.7.7.38)
   enzyme: 3-deoxy-manno-octulosonate cytidylyltransferase, encoded by Sopen10g002890, Sopen05g017440

Genes (4): Sopen03g028840, Sopen11g030360, Sopen10g002890, Sopen05g017440

Pathway name: CMP-3-deoxy-D-manno-octulosonate biosynthesis

Identifier: PWY-1269
Synonyms: CMP-Kdo biosynthesis I
Pathway class: CMP-3-deoxy-D-manno-octulosonate Biosynthesis
Linked pathways: CMP-3-deoxy-β-D-manno-octulosonate -> Kdo transfer to lipid IVA I
Evidence in the reference record: experimental

Summary (from the reference record of this pathway):
This pathway is almost identical to CMP-KDO biosynthesis II (from D-arabinose 5-phosphate), were it not for the first step (D-arabinose 5-phosphate ← D-ribulose 5-phosphate) which has not been shown to exist in plants yet. The existence of a potential arabinose 5-phosphate isomerase has however been postulated, and a gene sharing sequence homology with the E. coli gene (kdsD) encoding this enzyme has been brought forward [PMID 15070398].
